Pentose and glucuronate interconversions in Blautia luti ERR1203942
Subsystem of AGORA2 Blautia luti ERR1203942, a genome-scale metabolic model of Blautia luti ERR1203942, version 2.01. It holds 8 reactions and 9 genes.

- L-arabinitol + NADP+ ⇌ L-arabinose + H+ + NADPH in the cytosol. L-arabinitol:NADP oxidoreductase (EC 1.1.1.21), encoded by ERR1203942.contigs.RAST.CDS.1053 or ERR1203942.contigs.RAST.CDS.1046 or ERR1203942.contigs.RAST.CDS.3690.
- L-arabinose ⇌ L-Ribulose in the cytosol. L-arabinose isomerase (EC 5.3.1.4), encoded by ERR1203942.contigs.RAST.CDS.1671.
- 2-Dehydro-3-deoxy-D-gluconate + ATP → 2-Dehydro-3-deoxy-D-gluconate 6-phosphate + ADP + H+ in the cytosol. 2-dehydro-3-deoxygluconokinase (EC 2.7.1.178, 2.7.1.45), encoded by ERR1203942.contigs.RAST.CDS.1991.
- H+ + (R)-lactaldehyde + NADPH ⇌ (R)-propane-1,2-diol + NADP+ in the cytosol. Lacaldehyde reductase (R-propane-1,2-diol forming), NADPH (EC 1.1.1.21), encoded by ERR1203942.contigs.RAST.CDS.1524.
- D-Mannonate + NAD+ ⇌ D-Fructuronate + H+ + NADH in the cytosol. Mannonate oxidoreductase (EC 1.1.1.57), encoded by ERR1203942.contigs.RAST.CDS.1843.
- L-Ribulose 5-phosphate ⇌ D-xylulose 5-phosphate(2-) in the cytosol. L-ribulose-phosphate 4-epimerase (EC 5.1.3.4), encoded by ERR1203942.contigs.RAST.CDS.3121.
- ATP + L-xylulose ⇌ ADP + H+ + L-Xylulose 1-phosphate in the cytosol. Rhamnulokinase (EC 2.7.1.5), encoded by ERR1203942.contigs.RAST.CDS.1538.
- H2O + 2 NAD+ + UDPglucose ⇌ 3 H+ + 2 NADH + UDP-D-glucuronate in the cytosol. UDPglucoseNAD+ oxidoreductase (EC 1.1.1.22), no gene assigned.

Genes: ERR1203942.contigs.RAST.CDS.1053, ERR1203942.contigs.RAST.CDS.1046, ERR1203942.contigs.RAST.CDS.3690, ERR1203942.contigs.RAST.CDS.1671, ERR1203942.contigs.RAST.CDS.1991, ERR1203942.contigs.RAST.CDS.1524, ERR1203942.contigs.RAST.CDS.1843, ERR1203942.contigs.RAST.CDS.3121, ERR1203942.contigs.RAST.CDS.1538